Glycolysis in Massilia oculi

Class: Carbohydrate degradation. Proteins placed by automatic annotation (unreviewed entries).

Sub-pathway: D-glyceraldehyde 3-phosphate and glycerone phosphate from D-glucose
Step 2 of 4: glucose-6-phosphate isomerase (EC 5.3.1.9). Genes: pgi (DIR46_19685, A0A2S2DM91)
  alpha-D-glucose 6-phosphate = beta-D-fructose 6-phosphate [RHEA:11816]
Step 4 of 4: fructose-bisphosphate aldolase (EC 4.1.2.13). Genes: DIR46_16190 (A0A2S2DKA9)
  beta-D-fructose 1,6-bisphosphate = D-glyceraldehyde 3-phosphate + dihydroxyacetone phosphate [RHEA:14729]

Sub-pathway: D-glyceraldehyde 3-phosphate from glycerone phosphate
Step 1 of 1: triose-phosphate isomerase (EC 5.3.1.1). Genes: tpiA (DIR46_21510, A0A2S2DNU8)
  D-glyceraldehyde 3-phosphate = dihydroxyacetone phosphate [RHEA:18585]

Sub-pathway: pyruvate from D-glyceraldehyde 3-phosphate
Step 2 of 5: phosphoglycerate kinase (EC 2.7.2.3). Genes: pgk (DIR46_16180, A0A2S2DKH8)
  (2R)-3-phosphoglycerate + ATP = (2R)-3-phospho-glyceroyl phosphate + ADP [RHEA:14801]
Step 3 of 5: phosphoglycerate mutase (2,3-diphosphoglycerate-dependent) (EC 5.4.2.11); phosphoglycerate mutase (2,3-diphosphoglycerate-independent) (EC 5.4.2.12). Genes: gpmA (DIR46_12680, A0A2S2DIN5)
  (2R)-2-phosphoglycerate = (2R)-3-phosphoglycerate [RHEA:15901]
Step 4 of 5: phosphopyruvate hydratase (EC 4.2.1.11). Genes: eno (DIR46_20065, A0A2S2DMA8)
  (2R)-2-phosphoglycerate = phosphoenolpyruvate + H2O [RHEA:10164]
Step 5 of 5: pyruvate kinase (EC 2.7.1.40). Genes: pyk (DIR46_16185, A0A2S2DKC2)
  pyruvate + ATP = phosphoenolpyruvate + ADP + H(+) [RHEA:18157]
